A KEGG organism pathway
Organism: Paraburkholderia aromaticivorans (Prokaryotes > Bacteria > Betaproteobacteria > Paraburkholderia)
Genes are placed on KEGG's reference pathway by orthology. The organism may not use every step.

## Reaction sequence 1
1) Betaine => N,N-Dimethylglycine. Betaine + NADH + H+ + Oxygen <=> N,N-Dimethylglycine + NAD+ + Formaldehyde + H2O (R13016, EC 1.14.13.251). Catalysed by glycine betaine monooxygenase A: CJU94_21630; glycine betaine monooxygenase B: CJU94_21635.
2) N,N-Dimethylglycine => Sarcosine. N,N-Dimethylglycine + 2 Oxidized ferredoxin + H2O <=> Sarcosine + Formaldehyde + 2 Reduced ferredoxin + 2 H+ (R13028, EC 1.5.7.3). Catalysed by N,N-dimethylglycine/sarcosine dehydrogenase: CJU94_21610; N,N-dimethylglycine/sarcosine dehydrogenase ferredoxin subunit: CJU94_21615; N,N-dimethylglycine/sarcosine catabolism electron transfer flavoprotein subunit alpha: CJU94_21620; N,N-dimethylglycine/sarcosine catabolism electron transfer flavoprotein subunit beta: CJU94_21625.
3) Sarcosine => Glycine. Sarcosine + H2O + Oxygen <=> Glycine + Formaldehyde + Hydrogen peroxide (R00610, EC 1.5.3.1). Catalysed by sarcosine oxidase, subunit alpha: CJU94_21540; sarcosine oxidase, subunit beta: CJU94_21530; sarcosine oxidase, subunit delta: CJU94_21535; sarcosine oxidase, subunit gamma: CJU94_21545. Alternatively: Sarcosine + Tetrahydrofolate + Oxygen <=> Glycine + 5,10-Methylenetetrahydrofolate + Hydrogen peroxide (R12967, EC 1.5.3.24). Catalysed by sarcosine oxidase, subunit alpha: CJU94_21540; sarcosine oxidase, subunit beta: CJU94_21530; sarcosine oxidase, subunit delta: CJU94_21535; sarcosine oxidase, subunit gamma: CJU94_21545. Alternatively: Sarcosine + 2 Oxidized ferredoxin + H2O <=> Glycine + Formaldehyde + 2 Reduced ferredoxin + 2 H+ (R13029, EC 1.5.7.3). Catalysed by N,N-dimethylglycine/sarcosine dehydrogenase: CJU94_21610; N,N-dimethylglycine/sarcosine dehydrogenase ferredoxin subunit: CJU94_21615; N,N-dimethylglycine/sarcosine catabolism electron transfer flavoprotein subunit alpha: CJU94_21620; N,N-dimethylglycine/sarcosine catabolism electron transfer flavoprotein subunit beta: CJU94_21625.
4) Glycine <=> L-Serine. 5,10-Methylenetetrahydrofolate + Glycine + H2O <=> Tetrahydrofolate + L-Serine (R00945, EC 2.1.2.1). Catalysed by glycine hydroxymethyltransferase: glyA (CJU94_02415), glyA (CJU94_21595).
5) L-Serine => Pyruvate. L-Serine <=> Pyruvate + Ammonia (R00220, EC 4.3.1.17, 4.3.1.19). Catalysed by L-serine dehydratase: CJU94_21525, CJU94_05780; threonine dehydratase: ilvA (CJU94_03040), CJU94_15810, ilvA (CJU94_14245).

## Reaction sequence 2
1) L-Aspartate => 4-Phospho-L-aspartate. ATP + L-Aspartate <=> ADP + 4-Phospho-L-aspartate (R00480, EC 2.7.2.4). Catalysed by aspartate kinase: CJU94_12600.
2) 4-Phospho-L-aspartate => L-Aspartate 4-semialdehyde. L-Aspartate 4-semialdehyde + Orthophosphate + NADP+ <=> 4-Phospho-L-aspartate + NADPH + H+ (R02291, EC 1.2.1.11). Catalysed by aspartate-semialdehyde dehydrogenase: asd (CJU94_29230).
3) L-Aspartate 4-semialdehyde <=> L-Homoserine. L-Homoserine + NAD+ <=> L-Aspartate 4-semialdehyde + NADH + H+ (R01773, EC 1.1.1.3). Catalysed by homoserine dehydrogenase: CJU94_16135. Alternatively: L-Homoserine + NADP+ <=> L-Aspartate 4-semialdehyde + NADPH + H+ (R01775, EC 1.1.1.3). Catalysed by homoserine dehydrogenase: CJU94_16135.
4) L-Homoserine => O-Phospho-L-homoserine. ATP + L-Homoserine <=> ADP + O-Phospho-L-homoserine (R01771, EC 2.7.1.39). Catalysed by homoserine kinase type II: CJU94_29465.
5) O-Phospho-L-homoserine => L-Threonine. O-Phospho-L-homoserine + H2O <=> L-Threonine + Orthophosphate (R01466, EC 4.2.3.1). Catalysed by threonine synthase: CJU94_16130.

## Reaction sequence 3
1) 3-Phospho-D-glycerate <=> 3-Phosphonooxypyruvate. 3-Phospho-D-glycerate + NAD+ <=> 3-Phosphonooxypyruvate + NADH + H+ (R01513, EC 1.1.1.95). Catalysed by D-3-phosphoglycerate dehydrogenase / 2-oxoglutarate reductase: CJU94_05005.
2) 3-Phosphonooxypyruvate <=> O-Phospho-L-serine. O-Phospho-L-serine + 2-Oxoglutarate <=> 3-Phosphonooxypyruvate + L-Glutamate (R04173, EC 2.6.1.52). Catalysed by phosphoserine aminotransferase: CJU94_09900.
3) O-Phospho-L-serine => L-Serine. O-Phospho-L-serine + H2O <=> L-Serine + Orthophosphate (R00582, EC 3.1.3.3). Catalysed by phosphoserine phosphatase: serB (CJU94_15895).

## Reaction sequence 4
1) Choline => Betaine aldehyde. Choline + Acceptor <=> Betaine aldehyde + Reduced acceptor (R01025, EC 1.1.99.1). Catalysed by choline dehydrogenase: betA (CJU94_21565).
2) Betaine aldehyde => Betaine. Betaine aldehyde + NAD+ + H2O <=> Betaine + NADH + 2 H+ (R02565, EC 1.2.1.8). Catalysed by betaine-aldehyde dehydrogenase: CJU94_21570. Alternatively: Betaine aldehyde + NADP+ + H2O <=> Betaine + NADPH + 2 H+ (R02566, EC 1.2.1.8). Catalysed by betaine-aldehyde dehydrogenase: CJU94_21570.

## Reaction sequence 5
1) Glycine + Lipoylprotein <=> [Protein]-S8-aminomethyldihydrolipoyllysine + CO2 (R03425, EC 1.4.4.2). Catalysed by glycine cleavage system P protein (glycine dehydrogenase): gcvP (CJU94_05790).
2) [Protein]-S8-aminomethyldihydrolipoyllysine + Tetrahydrofolate <=> Dihydrolipoylprotein + 5,10-Methylenetetrahydrofolate + Ammonia (R04125, EC 2.1.2.10). Catalysed by glycine cleavage system T protein (aminomethyltransferase): gcvT (CJU94_05800).
3) Dihydrolipoylprotein => Lipoylprotein. Dihydrolipoylprotein + NAD+ <=> Lipoylprotein + NADH + H+ (R03815, EC 1.8.1.4). Catalysed by dihydrolipoyl dehydrogenase: lpdA (CJU94_16910), lpdA (CJU94_12160), lpdA (CJU94_24700).
4) From the substrate of step 2: Glycine + Tetrahydrofolate => Ammonia + 5,10-Methylenetetrahydrofolate. Glycine + Tetrahydrofolate + NAD+ <=> 5,10-Methylenetetrahydrofolate + Ammonia + CO2 + NADH + H+ (R01221, EC 1.4.1.27). Catalysed by glycine cleavage system P protein (glycine dehydrogenase): gcvP; dihydrolipoyl dehydrogenase: lpdA; glycine cleavage system T protein (aminomethyltransferase): gcvT; glycine cleavage system H protein: gcvH (CJU94_05795).

## Further reactions
* L-Threonine <=> Glycine. L-Threonine <=> Glycine + Acetaldehyde (R00751, EC 4.1.2.48). Catalysed by threonine aldolase: CJU94_10850, CJU94_32575.
* Glycine <=> L-2-Amino-3-oxobutanoic acid. Acetyl-CoA + Glycine <=> CoA + L-2-Amino-3-oxobutanoic acid (R00371, EC 2.3.1.29). Catalysed by glycine C-acetyltransferase: CJU94_35740, CJU94_28650.
* Glycine <=> Glyoxylate. Glycine + 2-Oxoglutarate <=> Glyoxylate + L-Glutamate (R00372, EC 2.6.1.44). Catalysed by alanine-glyoxylate transaminase / serine-glyoxylate transaminase / serine-pyruvate transaminase: CJU94_28760, CJU94_02290.
* Glycine <=> L-Allothreonine. L-Allothreonine <=> Glycine + Acetaldehyde (R06171, EC 4.1.2.48). Catalysed by threonine aldolase: CJU94_10850, CJU94_32575.
* L-Allothreonine => L-2-Amino-3-oxobutanoic acid. L-Allothreonine + NADP+ <=> L-2-Amino-3-oxobutanoic acid + NADPH + H+ (R10851, EC 1.1.1.381). Catalysed by 3-hydroxy acid dehydrogenase / malonic semialdehyde reductase: CJU94_02425.
* L-Threonine => 2-Oxobutanoate. L-Threonine <=> 2-Oxobutanoate + Ammonia (R00996, EC 4.3.1.19). Catalysed by threonine dehydratase: ilvA, CJU94_15810.
* L-Threonine => L-2-Amino-3-oxobutanoic acid. L-Threonine + NAD+ <=> L-2-Amino-3-oxobutanoic acid + NADH + H+ (R01465, EC 1.1.1.103). Catalysed by threonine 3-dehydrogenase: CJU94_28655.
* L-Serine <=> Hydroxypyruvate. L-Serine + Pyruvate <=> Hydroxypyruvate + L-Alanine (R00585, EC 2.6.1.51). Catalysed by alanine-glyoxylate transaminase / serine-glyoxylate transaminase / serine-pyruvate transaminase: CJU94_28760, CJU94_02290.
* L-Serine <=> Glycine. L-Serine + Glyoxylate <=> Hydroxypyruvate + Glycine (R00588, EC 2.6.1.45). Catalysed by alanine-glyoxylate transaminase / serine-glyoxylate transaminase / serine-pyruvate transaminase: CJU94_28760, CJU94_02290.
* L-Serine <=> D-Serine (R00589, EC 5.1.1.10). Catalysed by amino-acid racemase: CJU94_12105.
* L-Serine => Phosphatidylserine. CDP-diacylglycerol + L-Serine <=> CMP + Phosphatidylserine (R01800, EC 2.7.8.8). Catalysed by CDP-diacylglycerol---serine O-phosphatidyltransferase: pssA (CJU94_18600).
* L-Serine => L-Tryptophan. L-Serine + Indoleglycerol phosphate <=> L-Tryptophan + D-Glyceraldehyde 3-phosphate + H2O (R02722, EC 4.2.1.20). Catalysed by tryptophan synthase alpha chain: CJU94_29260; tryptophan synthase beta chain: trpB (CJU94_29250).
* D-Glycerate <=> Hydroxypyruvate. D-Glycerate + NAD+ <=> Hydroxypyruvate + NADH + H+ (R01388, EC 1.1.1.29, 1.1.1.81). Catalysed by glycerate dehydrogenase: CJU94_31820; glyoxylate/hydroxypyruvate/2-ketogluconate reductase: CJU94_10290, CJU94_34420, CJU94_13950; glyoxylate/hydroxypyruvate reductase: CJU94_32010, CJU94_04310.
* D-Glycerate <=> Hydroxypyruvate. D-Glycerate + NADP+ <=> Hydroxypyruvate + NADPH + H+ (R01392, EC 1.1.1.79, 1.1.1.81). Catalysed by glyoxylate/hydroxypyruvate/2-ketogluconate reductase: CJU94_10290, CJU94_34420, CJU94_13950; glyoxylate/hydroxypyruvate reductase: CJU94_32010, CJU94_04310.
* D-Glycerate => 2-Phospho-D-glycerate. D-Glycerate + ATP <=> 2-Phospho-D-glycerate + ADP (R08572, EC 2.7.1.165). Catalysed by glycerate 2-kinase: CJU94_15485; glycerate 2-kinase: CJU94_11960.
* 2-Phospho-D-glycerate <=> 3-Phospho-D-glycerate (R01518, EC 5.4.2.11). Catalysed by 2,3-bisphosphoglycerate-dependent phosphoglycerate mutase: gpmA (CJU94_03895), CJU94_23985; 2,3-bisphosphoglycerate-dependent phosphoglycerate mutase: CJU94_08220.

The pathway described above: Glycine, serine and threonine metabolism - Paraburkholderia aromaticivorans
KEGG pathway parb00260
Class: Metabolism > Amino acid metabolism

## Modules complete in this genome
* Serine biosynthesis, glycerate-3P => serine (M00020)
* Threonine biosynthesis, aspartate => homoserine => threonine (M00018)
* Betaine biosynthesis, choline => betaine (M00555)
* Glycine cleavage system (M00621)
* Betaine degradation, bacteria, betaine => pyruvate (M00975)
